Transport in Maribacter forsetii DSM 18668
Subsystem of EMBL GEMs Maribacter forsetii DSM 18668, a genome-scale metabolic model of Maribacter forsetii DSM 18668. It holds 52 reactions and 27 genes.
The model file names no subsystems; reactions are grouped by the subsystem or pathway that their identifiers have in BiGG, VMH, KEGG or MetaCyc, so a group may be only a fragment of its pathway.

reaction | equation | compartment | EC | gene rule | PMID
2PGLYCt6: 2 Phosphoglycolate transport inout via proton symport | H+ [extracellular space] + 2-Phosphoglycolate [extracellular space] ⇌ 2-Phosphoglycolate [cytosol] + H+ [cytosol] | several | - | - | -
ABTt_1: L arabinitol transport via passive diffusion | L Arabinitol [extracellular space] ⇌ L Arabinitol [cytosol] | several | - | - | -
ADNt2: Adenosine transport in via proton symport | Adenosine [extracellular space] + H+ [extracellular space] → Adenosine [cytosol] + H+ [cytosol] | several | - | WP_036156341.1 | -
ARBt2r: L-arabinose transport via proton symport | L-Arabinose [extracellular space] + H+ [extracellular space] ⇌ L-Arabinose [cytosol] + H+ [cytosol] | several | - | WP_036155620.1 | -
ASPt2r: L aspartate reversible transport via proton symport | L-Aspartate [extracellular space] + H+ [extracellular space] ⇌ L-Aspartate [cytosol] + H+ [cytosol] | several | - | WP_036154765.1 | -
CD2abc1: Cadmium transport out via ABC system | ATP [cytosol] + Cadmium [cytosol] + H2O [cytosol] → ADP [cytosol] + H+ [cytosol] + Phosphate [cytosol] + Cadmium [extracellular space] | several | 3.6.3.46 | WP_036154685.1 | -
CEL6abc: Oligo-cellulose (6) transport via ABC system | ATP [cytosol] + H2O [cytosol] + Cellulose (n=6 repeating units) [extracellular space] → ADP [cytosol] + H+ [cytosol] + Phosphate [cytosol] + Cellulose (n=6 repeating units) [cytosol] | several | - | - | -
CITt12: Citrate transport in via Ni complex | Citrate [extracellular space] + H+ [extracellular space] + Nickel [extracellular space] → Citrate [cytosol] + H+ [cytosol] + Nickel [cytosol] | several | - | - | -
COBALTt5: Cobalt (Co+2) transport via diffusion (extracellular to cytoplasm) | Co2+ [cytosol] ⇌ Co2+ [extracellular space] | several | - | WP_036154272.1 | -
Cut1: Copper export via ATPase | ATP [cytosol] + Cu2+ [cytosol] + H2O [cytosol] → ADP [cytosol] + H+ [cytosol] + Phosphate [cytosol] + Cu2+ [extracellular space] | several | 3.6.3.4 | WP_036156790.1 | -
CYTDt2: Cytidine transport in via proton symport | Cytidine [extracellular space] + H+ [extracellular space] → Cytidine [cytosol] + H+ [cytosol] | several | - | WP_036156341.1 | -
DACTt3: Diacetyl transport out via proton antiport | H+ [extracellular space] + Diacetyl [cytosol] → H+ [cytosol] + Diacetyl [extracellular space] | several | - | - | -
DALAt2r: D-alanine transport via proton symport | D-Alanine [extracellular space] + H+ [extracellular space] ⇌ D-Alanine [cytosol] + H+ [cytosol] | several | - | WP_036156484.1 | -
DHAt: Dihydroxyacetone transport via facilitated diffusion | Dihydroxyacetone [extracellular space] ⇌ Dihydroxyacetone [cytosol] | several | - | - | -
DSERt2: D-serine transport via proton symport | H+ [extracellular space] + D-Serine [extracellular space] ⇌ H+ [cytosol] + D-Serine [cytosol] | several | - | WP_036156484.1 | -
ETHAt6: Ethanolamine transport inout via proton symport | Ethanolamine [extracellular space] + H+ [extracellular space] → Ethanolamine [cytosol] + H+ [cytosol] | several | - | WP_036152273.1 | -
FE2abc: Iron (II) transport via ABC system | ATP [cytosol] + H2O [cytosol] + Fe2+ [extracellular space] → ADP [cytosol] + Fe2+ [cytosol] + H+ [cytosol] + Phosphate [cytosol] | several | - | WP_036151338.1 | -
FEDCabc: Iron  III  dicitrate transport via ABC system | ATP [cytosol] + H2O [cytosol] + 2 Citrate [extracellular space] + Fe3+ [extracellular space] → ADP [cytosol] + 2 Citrate [cytosol] + Fe3+ [cytosol] + H+ [cytosol] + Phosphate [cytosol] | several | - | WP_036152868.1 | -
FRUt3: D-fructose transport in via proton symport (periplasm) | D-Fructose [periplasm] + H+ [periplasm] → D-Fructose [cytosol] + H+ [cytosol] | several | - | WP_036155620.1 | -
GALt2: D galactose transport in via proton symport | D-Galactose [extracellular space] + H+ [extracellular space] → D-Galactose [cytosol] + H+ [cytosol] | several | - | WP_036155620.1 | -
GALURt2r: D-galacturonate transport via proton symport, reversible | D-Galacturonate [extracellular space] + H+ [extracellular space] ⇌ D-Galacturonate [cytosol] + H+ [cytosol] | several | - | WP_036151386.1 or WP_036156635.1 | -
GLCNt2r: D-gluconate transport via proton symport, reversible | D-Gluconate [extracellular space] + H+ [extracellular space] ⇌ D-Gluconate [cytosol] + H+ [cytosol] | several | - | WP_036150595.1 or WP_036156959.1 | -
GLCURt2r: D-glucuronate transport via proton symport, reversible | D-Glucuronate [extracellular space] + H+ [extracellular space] ⇌ D-Glucuronate [cytosol] + H+ [cytosol] | several | - | WP_036151386.1 or WP_036156635.1 | -
GLUCAN2abc: Glucan transport via ATP transporter | ATP [cytosol] + H2O [cytosol] + Beta-1,3/1,4-glucan (Barley, n=6, Glc beta1->3,4 Glc) [extracellular space] → ADP [cytosol] + H+ [cytosol] + Phosphate [cytosol] + Beta-1,3/1,4-glucan (Barley, n=6, Glc beta1->3,4 Glc) [cytosol] | several | - | - | -
GLUCANabc: Glucan transport via ATP transporter | ATP [cytosol] + H2O [cytosol] + Beta-1,3/1,4-glucan (Barley, n=4, Glc beta1->3,4 Glc) [extracellular space] → ADP [cytosol] + H+ [cytosol] + Phosphate [cytosol] + Beta-1,3/1,4-glucan (Barley, n=4, Glc beta1->3,4 Glc) [cytosol] | several | - | - | -
GLUt2r: L glutamate transport via proton symport  reversible | L-Glutamate [extracellular space] + H+ [extracellular space] ⇌ L-Glutamate [cytosol] + H+ [cytosol] | several | - | WP_036154765.1 | -
GLYCt1: Glycerol transport via uniport (facilitated diffusion) | Glycerol [extracellular space] → Glycerol [cytosol] | several | - | WP_036152955.1 | -
HDCAt2pp: Hexadecanoate transport via proton symport | H+ [periplasm] + Hexadecanoate (n-C16:0) [periplasm] → H+ [cytosol] + Hexadecanoate (n-C16:0) [cytosol] | several | - | WP_036154942.1 | -
ILEt2r: L isoleucine reversible transport via proton symport | H+ [extracellular space] + L-Isoleucine [extracellular space] ⇌ H+ [cytosol] + L-Isoleucine [cytosol] | several | - | WP_036151112.1 | -
INSTt2: Inositol transport in via proton symport | H+ [extracellular space] + Myo-Inositol [extracellular space] ⇌ H+ [cytosol] + Myo-Inositol [cytosol] | several | - | - | -
Kt1: Potassium transport via uniport (facilitated diffusion) | Potassium [extracellular space] → Potassium [cytosol] | several | - | WP_036154874.1 | -
LACpts: Lactose transport via PEP:Pyr PTS | Phosphoenolpyruvate [cytosol] + Lactose [extracellular space] → Pyruvate [cytosol] + Lactose-6-phosphate [cytosol] | several | - | - | -
LEUt2r: L leucine reversible transport via proton symport | H+ [extracellular space] + L-Leucine [extracellular space] ⇌ H+ [cytosol] + L-Leucine [cytosol] | several | - | WP_036151112.1 | -
LMN2abc: Laminoribiose transport via ABC-transporter | ATP [cytosol] + H2O [cytosol] + Laminaribiose [extracellular space] → ADP [cytosol] + H+ [cytosol] + Phosphate [cytosol] + Laminaribiose [cytosol] | several | - | - | -
LYSt3r: L lysine transport out via proton antiport reversible | L-Lysine [cytosol] + H+ [extracellular space] → H+ [cytosol] + L-Lysine [extracellular space] | several | - | WP_036157897.1 | -
MALt10: Malate HNa lactate antiporter | L-Lactate [cytosol] + Sodium [cytosol] + 2 H+ [extracellular space] + L-Malate [extracellular space] → 2 H+ [cytosol] + L-Malate [cytosol] + L-Lactate [extracellular space] + Sodium [extracellular space] | several | - | WP_036153846.1 | -
MGt5: Magnesium transport in/out via permease (no H+) | Magnesium [extracellular space] → Magnesium [cytosol] | several | - | WP_036151544.1 or WP_036154272.1 | -
MNt2: Manganese transport in via proton symport | H+ [extracellular space] + Mn2+ [extracellular space] → H+ [cytosol] + Mn2+ [cytosol] | several | - | WP_036153894.1 or WP_051941895.1 | -
NH4tpp_1: Ammonia ireversible transport (periplasm) | H+ [periplasm] + Ammonium [periplasm] → H+ [cytosol] + Ammonium [cytosol] | several | - | WP_036152777.1 | -
OAO5t3pp: O-antigen unit (O5) translocase | H+ [periplasm] + Undecaprenyl diphosphate galactose-rhamnose-mannose-abequose-acetyl [cytosol] → H+ [cytosol] + Undecaprenyl diphosphate galactose-rhamnose-mannose-abequose-acetyl [periplasm] | several | - | - | -
OAO5t3ex: O-antigen unit (O5) translocase | Undecaprenyl diphosphate galactose-rhamnose-mannose-abequose-acetyl [periplasm] → Undecaprenyl diphosphate galactose-rhamnose-mannose-abequose-acetyl [extracellular space] | several | - | - | -
PDIMAT: Pdima translocase | Phthiocerol dimycocerosate A (Mtb) [cytosol] → Phthiocerol dimycocerosate A (Mtb) [extracellular space] | several | - | - | -
PPANA: Inorganic diphosphatase (sodium translocation) | H2O [cytosol] + Sodium [cytosol] + Diphosphate [cytosol] → H+ [cytosol] + 2 Phosphate [cytosol] + Sodium [extracellular space] | several | - | WP_036156325.1 | -
SO4t2: Sulfate transport in via proton symport | H+ [extracellular space] + Sulfate [extracellular space] → H+ [cytosol] + Sulfate [cytosol] | several | - | WP_036152258.1 or WP_036157421.1 | -
SPMDabc: Spermidine transport via ABC system | ATP [cytosol] + H2O [cytosol] + Spermidine [extracellular space] → ADP [cytosol] + H+ [cytosol] + Phosphate [cytosol] + Spermidine [cytosol] | several | 3.6.3.31 | - | -
St: Sulfur diffusion | Sulfur [extracellular space] ⇌ Sulfur [cytosol] | several | - | none (spontaneous) | -
THMDt2: Thymidine transport in via proton symport | H+ [extracellular space] + Thymidine [extracellular space] → H+ [cytosol] + Thymidine [cytosol] | several | - | WP_036156341.1 | -
URATEt_1: Urate permease | H+ [extracellular space] + Urate [extracellular space] ⇌ H+ [cytosol] + Urate [cytosol] | several | - | - | -
VALt2r: L valine reversible transport via proton symport | H+ [extracellular space] + L-Valine [extracellular space] ⇌ H+ [cytosol] + L-Valine [cytosol] | several | - | WP_036151112.1 | -
XYL3abc: Xylotriose ABC transport | ATP [cytosol] + H2O [cytosol] + Xylotriose [extracellular space] → ADP [cytosol] + H+ [cytosol] + Phosphate [cytosol] + Xylotriose [cytosol] | several | - | - | -
XYLBabc: Xylobiose ABC transport | ATP [cytosol] + H2O [cytosol] + Xylobiose [extracellular space] → ADP [cytosol] + H+ [cytosol] + Phosphate [cytosol] + Xylobiose [cytosol] | several | - | - | -
XYLt2: D-xylose transport in via proton symport | H+ [extracellular space] + D-Xylose [extracellular space] → H+ [cytosol] + D-Xylose [cytosol] | several | - | WP_036155620.1 | -